Organism: Streptomyces caeruleatus. Proteins placed by automatic annotation (unreviewed entries).

Sub-pathway: IMP from hypoxanthine
Step 1 of 1: hypoxanthine phosphoribosyltransferase (EC 2.4.2.8). Genes: AQJ67_35015 (A0A117RKA1)
  GMP + diphosphate = guanine + 5-phospho-alpha-D-ribose 1-diphosphate [RHEA:25424]
  IMP + diphosphate = hypoxanthine + 5-phospho-alpha-D-ribose 1-diphosphate [RHEA:17973]

Pathway: IMP biosynthesis via salvage pathway (purine metabolism) in Streptomyces caeruleatus.
